A KEGG organism pathway
Organism: Acyrthosiphon pisum (pea aphid) (Eukaryotes > Animals > Insects > other Insecta)
Projected from a reference pathway through KEGG orthologs, so not all of it need apply to this organism.

Reactions
* O-1-Alk-1-enyl-2-acyl-sn-glycero-3-phosphoethanolamine => 1-(1-Alkenyl)-sn-glycero-3-phosphoethanolamine. O-1-Alk-1-enyl-2-acyl-sn-glycero-3-phosphoethanolamine + H2O <=> 1-(1-Alkenyl)-sn-glycero-3-phosphoethanolamine + Carboxylate (R07379, EC 3.1.1.4). Catalysed by secretory phospholipase A2: GIIIspla2 (100569429), 100569970; phospholipase B1, membrane-associated: 100162939; calcium-independent phospholipase A2: iPLA2-VIA (100164748).
* O-1-Alk-1-enyl-2-acyl-sn-glycero-3-phosphoethanolamine <=> 1-Alkenyl-2-acylglycerol. O-1-Alk-1-enyl-2-acyl-sn-glycero-3-phosphoethanolamine + CMP <=> 1-Alkenyl-2-acylglycerol + CDP-ethanolamine (R07384, EC 2.7.8.1). Catalysed by ethanolaminephosphotransferase: 100159649; choline/ethanolamine phosphotransferase: bbc (100160590).
* 1-Alkyl-2-acetyl-sn-glycerol => 2-Acetyl-1-alkyl-sn-glycero-3-phosphocholine. CDP-choline + 1-Alkyl-2-acetyl-sn-glycerol <=> CMP + 2-Acetyl-1-alkyl-sn-glycero-3-phosphocholine (R04321, EC 2.7.8.2). Catalysed by choline/ethanolamine phosphotransferase: bbc.
* 2-Acetyl-1-alkyl-sn-glycero-3-phosphocholine => 1-Organyl-2-lyso-sn-glycero-3-phosphocholine. 2-Acetyl-1-alkyl-sn-glycero-3-phosphocholine + H2O <=> 1-Organyl-2-lyso-sn-glycero-3-phosphocholine + Acetate (R04452, EC 3.1.1.47). Catalysed by platelet-activating factor acetylhydrolase: Pla2g7 (100160230); platelet-activating factor acetylhydrolase IB subunit alpha: Lis-1 (100160976); platelet-activating factor acetylhydrolase IB subunit beta/gamma: 100161179, Pafah1b2 (100169372).
* 1-Organyl-2-lyso-sn-glycero-3-phosphocholine => 2-Acetyl-1-alkyl-sn-glycero-3-phosphocholine. Acetyl-CoA + 1-Organyl-2-lyso-sn-glycero-3-phosphocholine <=> CoA + 2-Acetyl-1-alkyl-sn-glycero-3-phosphocholine (R03437, EC 2.3.1.67). Catalysed by lysophosphatidylcholine acyltransferase / lyso-PAF acetyltransferase: LPCAT (100169605).
* 1-Organyl-2-lyso-sn-glycero-3-phosphocholine => 1-Radyl-2-acyl-sn-glycero-3-phosphocholine. Acyl-CoA + 1-Organyl-2-lyso-sn-glycero-3-phosphocholine <=> CoA + 1-Radyl-2-acyl-sn-glycero-3-phosphocholine (R03438, EC 2.3.1.23). Catalysed by lysophosphatidylcholine acyltransferase / lyso-PAF acetyltransferase: LPCAT.
* 1-Radyl-2-acyl-sn-glycero-3-phosphocholine => 1-Organyl-2-lyso-sn-glycero-3-phosphocholine. 1-Radyl-2-acyl-sn-glycero-3-phosphocholine + H2O <=> 1-Organyl-2-lyso-sn-glycero-3-phosphocholine + Carboxylate (R07387, EC 3.1.1.4). Catalysed by secretory phospholipase A2: GIIIspla2, 100569970; phospholipase B1, membrane-associated: 100162939; calcium-independent phospholipase A2: iPLA2-VIA.
* 2-Acyl-1-alkyl-sn-glycero-3-phosphate => 1-Alkyl-2-acylglycerol. 2-Acyl-1-alkyl-sn-glycero-3-phosphate + H2O <=> 1-Alkyl-2-acylglycerol + Orthophosphate (R04162, EC 3.1.3.4). Catalysed by phospholipid phosphatase: Ppap2a (100164616), 100165537, 100569308.
* 1-Alkyl-2-acylglycerol => 1-Alkyl-2-acylglycerophosphoethanolamine. CDP-ethanolamine + 1-Alkyl-2-acylglycerol <=> CMP + 1-Alkyl-2-acylglycerophosphoethanolamine (R06364, EC 2.7.8.1). Catalysed by ethanolaminephosphotransferase: 100159649; choline/ethanolamine phosphotransferase: bbc.
* 1-Alkyl-2-acylglycerol => 1-Radyl-2-acyl-sn-glycero-3-phosphocholine. 1-Alkyl-2-acylglycerol + CDP-choline <=> 1-Radyl-2-acyl-sn-glycero-3-phosphocholine + CMP (R07389, EC 2.7.8.2). Catalysed by choline/ethanolamine phosphotransferase: bbc.
* Galactosyl-1-alkyl-2-acylglycerol => Seminolipid. 3'-Phosphoadenylyl sulfate + Galactosyl-1-alkyl-2-acylglycerol <=> Adenosine 3',5'-bisphosphate + Seminolipid (R10805, EC 2.8.2.11). Catalysed by galactosylceramide sulfotransferase: 100572897.
* Acylglycerone phosphate => O-Alkylglycerone phosphate. Acylglycerone phosphate + Long-chain alcohol <=> O-Alkylglycerone phosphate + Long-chain acid anion (R04311, EC 2.5.1.26). Catalysed by alkyldihydroxyacetonephosphate synthase: Agps (100168099).

Name of this pathway: Ether lipid metabolism - Acyrthosiphon pisum (pea aphid)
KEGG pathway api00565
Class: Metabolism > Lipid metabolism
